Chlorocyclohexane and chlorobenzene degradation - Amycolatopsis carbonis
KEGG pathway acab00361
Organism: Amycolatopsis carbonis (Prokaryotes > Bacteria > Actinomycetota > Amycolatopsis)
Projected from a reference pathway through KEGG orthologs, so not all of it need apply to this organism.
Class: Metabolism > Xenobiotics biodegradation and metabolism

Reactions
Benzene => Phenol. Benzene + Oxygen + NADH + H+ <=> Phenol + NAD+ + H2O (R10042, EC 1.14.13.244). Catalysed by phenol/toluene 2-monooxygenase (NADH) P3/A3: QRX50_13335; phenol/toluene 2-monooxygenase (NADH) P1/A1: QRX50_13325; phenol/toluene 2-monooxygenase (NADH) P2/A2: QRX50_13330; phenol/toluene 2-monooxygenase (NADH) P4/A4: QRX50_13340; phenol/toluene 2-monooxygenase (NADH) P5/A5: QRX50_13345.
Phenol => Catechol. Phenol + Oxygen + NADH + H+ <=> Catechol + NAD+ + H2O (R10043, EC 1.14.13.244). Catalysed by phenol/toluene 2-monooxygenase (NADH) P3/A3: QRX50_13335; phenol/toluene 2-monooxygenase (NADH) P1/A1: QRX50_13325; phenol/toluene 2-monooxygenase (NADH) P2/A2: QRX50_13330; phenol/toluene 2-monooxygenase (NADH) P4/A4: QRX50_13340; phenol/toluene 2-monooxygenase (NADH) P5/A5: QRX50_13345.
2-Chloromaleylacetate => 2-Maleylacetate. 2-Chloromaleylacetate + NADH <=> 2-Maleylacetate + NAD+ + Cl- (R05355, EC 1.3.1.32). Catalysed by maleylacetate reductase: QRX50_15105, QRX50_21795, QRX50_49230.
1,3,4,6-Tetrachloro-1,4-cyclohexadiene => 2,4,5-Trichloro-2,5-cyclohexadiene-1-ol. 1,3,4,6-Tetrachloro-1,4-cyclohexadiene + H2O <=> 2,4,5-Trichloro-2,5-cyclohexadiene-1-ol + Hydrochloric acid (R05369, EC 3.8.1.5). Catalysed by haloalkane dehalogenase: QRX50_07080.
2,4,5-Trichloro-2,5-cyclohexadiene-1-ol => 2,5-Dichloro-2,5-cyclohexadiene-1,4-diol. 2,4,5-Trichloro-2,5-cyclohexadiene-1-ol + H2O <=> 2,5-Dichloro-2,5-cyclohexadiene-1,4-diol + Hydrochloric acid (R05370, EC 3.8.1.5). Catalysed by haloalkane dehalogenase: QRX50_07080.
Benzene-1,2,4-triol => 2-Maleylacetate. Benzene-1,2,4-triol + Oxygen <=> 2-Maleylacetate (R03891, EC 1.13.11.37). Catalysed by hydroxyquinol 1,2-dioxygenase: QRX50_21790, QRX50_30420.
2,5-Dichloro-carboxymethylenebut-2-en-4-olide => 2,5-Dichloro-4-oxohex-2-enedioate. 2,5-Dichloro-carboxymethylenebut-2-en-4-olide + H2O <=> 2,5-Dichloro-4-oxohex-2-enedioate (R06835, EC 3.1.1.45). Catalysed by carboxymethylenebutenolidase: QRX50_09135, QRX50_31930.
2,5-Dichloro-4-oxohex-2-enedioate => 2-Chloro-3-oxoadipate. 2,5-Dichloro-4-oxohex-2-enedioate + 2 NADH + 2 H+ <=> 2-Chloro-3-oxoadipate + Hydrochloric acid + 2 NAD+ (R06848, EC 1.3.1.32). Catalysed by maleylacetate reductase: QRX50_15105, QRX50_21795, QRX50_49230.
Chloroacetic acid => Glycolate. Chloroacetic acid + H2O <=> Glycolate + Hydrochloric acid (R05287, EC 3.8.1.2, 3.8.1.3). Catalysed by 2-haloacid dehalogenase: QRX50_18980; haloacetate dehalogenase: QRX50_05405, QRX50_26265.
cis-2-Chloro-4-carboxymethylenebut-2-en-1,4-olide => 2-Chloromaleylacetate. cis-2-Chloro-4-carboxymethylenebut-2-en-1,4-olide + H2O <=> 2-Chloromaleylacetate (R05511, EC 3.1.1.45). Catalysed by carboxymethylenebutenolidase: QRX50_09135, QRX50_31930.
trans-4-Carboxymethylenebut-2-en-4-olide => 2-Maleylacetate. trans-4-Carboxymethylenebut-2-en-4-olide + H2O <=> 2-Maleylacetate (R06838, EC 3.1.1.45). Catalysed by carboxymethylenebutenolidase: QRX50_09135, QRX50_31930.
2,4-Dichlorophenol => 3,5-Dichlorocatechol. 2,4-Dichlorophenol + Oxygen + NADPH + H+ <=> 3,5-Dichlorocatechol + NADP+ + H2O (R03997, EC 1.14.13.20). Catalysed by 2,4-dichlorophenol 6-monooxygenase: QRX50_27770.
4-Chlorophenol => 4-Chlorocatechol. 4-Chlorophenol + Oxygen + NADPH + H+ <=> 4-Chlorocatechol + NADP+ + H2O (R05441, EC 1.14.13.20). Catalysed by 2,4-dichlorophenol 6-monooxygenase: QRX50_27770.
4-Chlorocatechol => 3-Chloro-cis,cis-muconate. 4-Chlorocatechol + Oxygen <=> 3-Chloro-cis,cis-muconate (R04258, EC 1.13.11.1). Catalysed by catechol 1,2-dioxygenase: catA (QRX50_13355), QRX50_49235.
cis-4-Carboxymethylenebut-2-en-4-olide => 2-Maleylacetate. cis-4-Carboxymethylenebut-2-en-4-olide + H2O <=> 2-Maleylacetate (R03893, EC 3.1.1.45). Catalysed by carboxymethylenebutenolidase: QRX50_09135, QRX50_31930.
Protoanemonin => cis-Acetylacrylate. Protoanemonin + H2O <=> cis-Acetylacrylate (R05510, EC 3.1.1.45). Catalysed by carboxymethylenebutenolidase: QRX50_09135, QRX50_31930.
beta-1,2,3,4,5,6-Hexachlorocyclohexane => beta-2,3,4,5,6-Pentachlorocyclohexanol. beta-1,2,3,4,5,6-Hexachlorocyclohexane + H2O <=> beta-2,3,4,5,6-Pentachlorocyclohexanol + Hydrochloric acid (R07669, EC 3.8.1.5). Catalysed by haloalkane dehalogenase: QRX50_07080.
beta-2,3,4,5,6-Pentachlorocyclohexanol => beta-2,3,5,6-Tetrachloro-1,4-cyclohexanediol. beta-2,3,4,5,6-Pentachlorocyclohexanol + H2O <=> beta-2,3,5,6-Tetrachloro-1,4-cyclohexanediol + Hydrochloric acid (R07670, EC 3.8.1.5). Catalysed by haloalkane dehalogenase: QRX50_07080.
Tetrachlorocatechol => Tetrachloro-cis,cis-muconate. Tetrachlorocatechol + Oxygen <=> Tetrachloro-cis,cis-muconate (R09134, EC 1.13.11.1). Catalysed by catechol 1,2-dioxygenase: catA, QRX50_49235.
2,3,5-Trichlorodienelactone => 2,3,5-Trichloromaleylacetate. 2,3,5-Trichlorodienelactone + H2O <=> 2,3,5-Trichloromaleylacetate (R09136, EC 3.1.1.45). Catalysed by carboxymethylenebutenolidase: QRX50_09135, QRX50_31930.
2,3,5-Trichloromaleylacetate => 2,4-Dichloro-3-oxoadipate. 2,3,5-Trichloromaleylacetate + 2 NADH + 2 H+ <=> 2,4-Dichloro-3-oxoadipate + 2 NAD+ + Hydrochloric acid (R09137, EC 1.3.1.32). Catalysed by maleylacetate reductase: QRX50_15105, QRX50_21795, QRX50_49230.
2,3,5-Trichloromaleylacetate => 2,4-Dichloro-3-oxoadipate. 2,3,5-Trichloromaleylacetate + 2 NADPH + 2 H+ <=> 2,4-Dichloro-3-oxoadipate + 2 NADP+ + Hydrochloric acid (R09138, EC 1.3.1.32). Catalysed by maleylacetate reductase: QRX50_15105, QRX50_21795, QRX50_49230.
